Pathway: Pentose phosphate pathway - Bacteroides faecis
KEGG pathway bfe00030
Organism: Bacteroides faecis (Prokaryotes > Bacteria > Bacteroidota > Bacteroides)
Genes are placed on KEGG's reference pathway by orthology. The organism may not use every step.
Only part of this genome's gene assignments is listed here.
Class: Metabolism > Carbohydrate metabolism

Pentose phosphate pathway (Pentose phosphate cycle) (module M00004, complete in this genome):
1. beta-D-Glucose 6-phosphate => D-Glucono-1,5-lactone 6-phosphate. beta-D-Glucose 6-phosphate + NADP+ <=> D-Glucono-1,5-lactone 6-phosphate + NADPH + H+ (R02736, EC 1.1.1.363, 1.1.1.49). Catalysed by glucose-6-phosphate 1-dehydrogenase: zwf (K6V30_18060). Alternatively: beta-D-Glucose 6-phosphate + NAD+ <=> D-Glucono-1,5-lactone 6-phosphate + NADH + H+ (R10907, EC 1.1.1.363). Catalysed by glucose-6-phosphate 1-dehydrogenase: zwf.
2. D-Glucono-1,5-lactone 6-phosphate => 6-Phospho-D-gluconate. D-Glucono-1,5-lactone 6-phosphate + H2O <=> 6-Phospho-D-gluconate (R02035, EC 3.1.1.31). Catalysed by 6-phosphogluconolactonase: pgl (K6V30_18055); 6-phosphogluconolactonase: K6V30_10520.
3. 6-Phospho-D-gluconate => D-Ribulose 5-phosphate. 6-Phospho-D-gluconate + NADP+ <=> D-Ribulose 5-phosphate + CO2 + NADPH + H+ (R01528, EC 1.1.1.44). Catalysed by 6-phosphogluconate dehydrogenase: gnd (K6V30_18070). Alternatively: 6-Phospho-D-gluconate + NAD+ <=> D-Ribulose 5-phosphate + CO2 + NADH + H+ (R10221, EC 1.1.1.343). Catalysed by 6-phosphogluconate dehydrogenase: gnd.
4. D-Ribulose 5-phosphate <=> D-Xylulose 5-phosphate (R01529, EC 5.1.3.1). Catalysed by ribulose-phosphate 3-epimerase: rpe (K6V30_08170).
5. From the product of step 3: D-Ribulose 5-phosphate <=> D-Ribose 5-phosphate. D-Ribose 5-phosphate <=> D-Ribulose 5-phosphate (R01056, EC 5.3.1.6). Catalysed by ribose 5-phosphate isomerase A: rpiA (K6V30_24090); ribose 5-phosphate isomerase B: rpiB (K6V30_14685).
6. D-Ribose 5-phosphate + D-Xylulose 5-phosphate <=> Sedoheptulose 7-phosphate + D-Glyceraldehyde 3-phosphate. Sedoheptulose 7-phosphate + D-Glyceraldehyde 3-phosphate <=> D-Ribose 5-phosphate + D-Xylulose 5-phosphate (R01641, EC 2.2.1.1). Catalysed by transketolase: K6V30_14690.
7. Sedoheptulose 7-phosphate + D-Glyceraldehyde 3-phosphate <=> D-Erythrose 4-phosphate + D-Fructose 6-phosphate (R08575, EC 2.2.1.2). Catalysed by transaldolase: fsa (K6V30_21815).
8. D-Erythrose 4-phosphate + D-Xylulose 5-phosphate <=> D-Fructose 6-phosphate + D-Glyceraldehyde 3-phosphate. D-Fructose 6-phosphate + D-Glyceraldehyde 3-phosphate <=> D-Erythrose 4-phosphate + D-Xylulose 5-phosphate (R01067, EC 2.2.1.1). Catalysed by transketolase: K6V30_14690.
9. D-Fructose 6-phosphate <=> alpha-D-Glucose 6-phosphate. alpha-D-Glucose 6-phosphate <=> D-Fructose 6-phosphate (R13199, EC 5.3.1.9). Catalysed by glucose-6-phosphate isomerase: K6V30_25025.
10. alpha-D-Glucose 6-phosphate <=> beta-D-Glucose 6-phosphate (R02739, EC 5.3.1.9). Catalysed by glucose-6-phosphate isomerase: K6V30_25025.

Formaldehyde assimilation, ribulose monophosphate pathway (module M00345, partly present):
1. D-Ribulose 5-phosphate + Formaldehyde <=> D-arabino-Hex-3-ulose 6-phosphate. Reaction R05338.
2. D-arabino-Hex-3-ulose 6-phosphate <=> D-Fructose 6-phosphate. Reaction R05339.
3. D-Fructose 6-phosphate => D-Fructose 1,6-bisphosphate. ATP + D-Fructose 6-phosphate <=> ADP + D-Fructose 1,6-bisphosphate (R00756, EC 2.7.1.11). Catalysed by 6-phosphofructokinase 1: pfkA (K6V30_24715); ATP-dependent phosphofructokinase / diphosphate-dependent phosphofructokinase: K6V30_05405.
4. D-Fructose 1,6-bisphosphate <=> D-Glyceraldehyde 3-phosphate. D-Fructose 1,6-bisphosphate <=> Glycerone phosphate + D-Glyceraldehyde 3-phosphate (R01068, EC 4.1.2.13). Catalysed by fructose-bisphosphate aldolase, class II: K6V30_21995; fructose-bisphosphate aldolase, class I: K6V30_21820.

Further reactions:
- 2-Dehydro-3-deoxy-6-phospho-D-gluconate <=> D-Glyceraldehyde 3-phosphate + Pyruvate (R05605, EC 4.1.2.14). Catalysed by 2-dehydro-3-deoxyphosphogluconate aldolase / (4S)-4-hydroxy-2-oxoglutarate aldolase: K6V30_19330.
- D-Ribose 5-phosphate <=> 5-Phospho-alpha-D-ribose 1-diphosphate. ATP + D-Ribose 5-phosphate <=> AMP + 5-Phospho-alpha-D-ribose 1-diphosphate (R01049, EC 2.7.6.1). Catalysed by ribose-phosphate pyrophosphokinase: K6V30_15755.
- 2-Dehydro-3-deoxy-D-gluconate => 2-Dehydro-3-deoxy-6-phospho-D-gluconate. ATP + 2-Dehydro-3-deoxy-D-gluconate <=> ADP + 2-Dehydro-3-deoxy-6-phospho-D-gluconate (R01541, EC 2.7.1.45). Catalysed by 2-dehydro-3-deoxygluconokinase: K6V30_19335.
- D-Fructose 6-phosphate <=> D-Fructose 1,6-bisphosphate. Diphosphate + D-Fructose 6-phosphate <=> Orthophosphate + D-Fructose 1,6-bisphosphate (R00764, EC 2.7.1.90). Catalysed by diphosphate-dependent phosphofructokinase: K6V30_14490; ATP-dependent phosphofructokinase / diphosphate-dependent phosphofructokinase: K6V30_05405.
- D-Fructose 1,6-bisphosphate => D-Fructose 6-phosphate. D-Fructose 1,6-bisphosphate + H2O <=> D-Fructose 6-phosphate + Orthophosphate (R00762, EC 3.1.3.11). Catalysed by fructose-1,6-bisphosphatase III: K6V30_18105.
- alpha-D-Glucose 6-phosphate <=> beta-D-Fructose 6-phosphate (R02740, EC 5.3.1.9). Catalysed by glucose-6-phosphate isomerase: K6V30_25025.
- D-Ribose <=> D-Ribose 5-phosphate. ATP + D-Ribose <=> ADP + D-Ribose 5-phosphate (R01051, EC 2.7.1.15). Catalysed by ribokinase: rbsK (K6V30_02995), rbsK (K6V30_03000).
- alpha-D-Ribose 1-phosphate <=> D-Ribose 5-phosphate (R01057, EC 5.4.2.2). Catalysed by phosphoglucomutase: K6V30_21275.
- 2-Deoxy-D-ribose 5-phosphate <=> D-Glyceraldehyde 3-phosphate. 2-Deoxy-D-ribose 5-phosphate <=> D-Glyceraldehyde 3-phosphate + Acetaldehyde (R01066, EC 4.1.2.4). Catalysed by deoxyribose-phosphate aldolase: deoC (K6V30_04955), deoC (K6V30_10655).
- Deoxyribose <=> 2-Deoxy-D-ribose 5-phosphate. 2-Deoxy-D-ribose 5-phosphate + ADP <=> Deoxyribose + ATP (R02750, EC 2.7.1.15). Catalysed by ribokinase: rbsK.

Modules complete in this genome:
- Pentose phosphate pathway (Pentose phosphate cycle) (M00004)
- PRPP biosynthesis, ribose-5P => PRPP (M00005)
- Pentose phosphate pathway, oxidative phase, glucose-6P => ribulose-5P (M00006)
- Pentose phosphate pathway, non-oxidative phase, fructose-6P => ribose-5P (M00007)
- Galacturonate degradation, bacteria, galacturonate => pyruvate + glyceraldehyde-3P (M00631)
